Pathway: Porphyrin metabolism - Sander vitreus (walleye)
KEGG pathway svit00860
Organism: Sander vitreus (walleye) (Eukaryotes > Animals > Fishes > other Teleostei)
Derived from the reference map by orthology, which does not show that the pathway is active here.
Only part of this genome's gene assignments is listed here.
Class: Metabolism > Metabolism of cofactors and vitamins

Porphyrins are a group of chemical compounds with the backbone ring structure consisting of four linked pyrrole units. Metal complexes of porphyrins, as well as those of corrinoids with the one-carbon shorter ring structure, play important biological roles. They include iron-containing heme, magnesium-containing chlorophyll, nickel-containing coenzyme F430 and cobalt-containing cobamide (such as vitamin B12 coenzyme) as shown in this map.

Heme biosynthesis, animals and fungi, glycine => heme (module M00868, complete in this genome)
1) Glycine => 5-Aminolevulinate. Succinyl-CoA + Glycine <=> 5-Aminolevulinate + CoA + CO2 (R00830, EC 2.3.1.37). Catalysed by 5-aminolevulinate synthase: alas1 (144517054), alas2 (144520743).
2) 5-Aminolevulinate => Porphobilinogen. 2 5-Aminolevulinate <=> Porphobilinogen + 2 H2O (R00036, EC 4.2.1.24). Catalysed by porphobilinogen synthase: alad (144531614).
3) Porphobilinogen => Hydroxymethylbilane. 4 Porphobilinogen + H2O <=> Hydroxymethylbilane + 4 Ammonia (R00084, EC 2.5.1.61). Catalysed by hydroxymethylbilane synthase: 144515749.
4) Hydroxymethylbilane => Uroporphyrinogen III. Hydroxymethylbilane <=> Uroporphyrinogen III + H2O (R03165, EC 4.2.1.75). Catalysed by uroporphyrinogen-III synthase: uros (144536302).
5) Uroporphyrinogen III => Coproporphyrinogen III. Uroporphyrinogen III <=> Coproporphyrinogen III + 4 CO2 (R03197, EC 4.1.1.37). Catalysed by uroporphyrinogen decarboxylase: urod (144526992).
6) Coproporphyrinogen III => Protoporphyrinogen IX. Coproporphyrinogen III + Oxygen <=> Protoporphyrinogen IX + 2 CO2 + 2 H2O (R03220, EC 1.3.3.3). Catalysed by coproporphyrinogen III oxidase: cpox (144523388).
7) Protoporphyrinogen IX => Protoporphyrin. Reaction R03222.
8) Protoporphyrin => Heme. Reaction R00310.

Further reactions
  L-Glutamate => L-Glutamyl-tRNA(Glu). tRNA(Glu) + L-Glutamate + ATP <=> L-Glutamyl-tRNA(Glu) + Diphosphate + AMP (R05578, EC 6.1.1.17). Catalysed by glutamyl-tRNA synthetase: ears2 (144534052); bifunctional glutamyl/prolyl-tRNA synthetase: eprs1 (144533478).
  Cob(II)yrinate a,c diamide => Adenosyl cobyrinate a,c diamide. 2 ATP + 2 Cob(II)yrinate a,c diamide + [Reduced NADPH---hemoprotein reductase] <=> 2 Triphosphate + 2 Adenosyl cobyrinate a,c diamide + [Oxidized NADPH---hemoprotein reductase] (R12184, EC 2.5.1.17). Catalysed by cob(I)alamin adenosyltransferase: mmab (144518189).
  Cob(I)yrinate a,c diamide => Adenosyl cobyrinate a,c diamide. Cob(I)yrinate a,c diamide + ATP <=> Adenosyl cobyrinate a,c diamide + Triphosphate (R05220, EC 2.5.1.17). Catalysed by cob(I)alamin adenosyltransferase: mmab.
  Uroporphyrinogen I => Coproporphyrinogen I. Uroporphyrinogen I <=> Coproporphyrinogen I + 4 CO2 (R04972, EC 4.1.1.37). Catalysed by uroporphyrinogen decarboxylase: urod.
  Heme <=> Biliverdin + Fe2+. Heme + 3 [Reduced NADPH---hemoprotein reductase] + 3 Oxygen <=> Biliverdin + CO + Fe2+ + 3 [Oxidized NADPH---hemoprotein reductase] + 3 H2O (R00311, EC 1.14.14.18). Catalysed by heme oxygenase 1: hmox1b (144537374).
  Fe2+ => Fe3+. Oxygen + 4 Fe2+ + 4 H+ <=> 4 Fe3+ + 2 H2O (R00078, EC 1.16.3.1). Catalysed by ceruloplasmin: cp (144522870).
  Biliverdin => Bilirubin. Bilirubin + NAD+ <=> Biliverdin + NADH + H+ (R02391, EC 1.3.1.24). Catalysed by biliverdin reductase: blvra (144527078).
  Bilirubin beta-diglucuronide => D-Urobilinogen. Bilirubin beta-diglucuronide + 2 H2O + 3 Reduced acceptor <=> D-Urobilinogen + 2 D-Glucuronate + 3 Acceptor (R04979, EC 3.2.1.31). Catalysed by beta-glucuronidase: gusb (144527775).
  Biliverdin => Bilirubin. Bilirubin + NADP+ <=> Biliverdin + NADPH + H+ (R02393, EC 1.3.1.24). Catalysed by biliverdin reductase: blvra.
  Cob(I)alamin => Cobamide coenzyme. ATP + Cob(I)alamin <=> Triphosphate + Cobamide coenzyme (R01492, EC 2.5.1.17). Catalysed by cob(I)alamin adenosyltransferase: mmab.
  Cobinamide => Adenosyl cobinamide. ATP + Cobinamide <=> Triphosphate + Adenosyl cobinamide (R07268, EC 2.5.1.17). Catalysed by cob(I)alamin adenosyltransferase: mmab.

Modules complete in this genome
  Heme biosynthesis, animals and fungi, glycine => heme (M00868)
